Clusters of the STRING functional association network
Organism: Corchorus capsularis

Caleosin-related, and Oil body-associated protein-like: CCACVL1_24262, CCACVL1_18448, CCACVL1_10806, CCACVL1_06244, CCACVL1_04465, CCACVL1_04466, CCACVL1_04467
Leucine-rich repeat, typical subtype, and Leucine Rich Repeat: CCACVL1_30809, CCACVL1_30191, CCACVL1_29468, CCACVL1_29266, CCACVL1_29217, CCACVL1_29150, CCACVL1_28825, CCACVL1_27813, CCACVL1_26595, CCACVL1_26088, CCACVL1_25987, CCACVL1_25005, CCACVL1_24409, CCACVL1_24413, CCACVL1_24410, CCACVL1_22646, CCACVL1_22485, CCACVL1_22323, CCACVL1_20987, CCACVL1_20970, CCACVL1_20956, CCACVL1_20562, CCACVL1_19668, CCACVL1_18872, CCACVL1_18870, CCACVL1_18477, CCACVL1_18535, CCACVL1_16779, CCACVL1_16609, CCACVL1_16522, CCACVL1_16498, CCACVL1_16091, CCACVL1_15137, CCACVL1_14464, CCACVL1_13174, CCACVL1_13061, CCACVL1_13033, CCACVL1_12717, CCACVL1_11886, CCACVL1_11791, CCACVL1_11754, CCACVL1_11702, CCACVL1_11608, CCACVL1_11318, CCACVL1_09004, CCACVL1_08343, CCACVL1_07964, CCACVL1_07316, CCACVL1_06477, CCACVL1_06381, CCACVL1_05734, CCACVL1_05185, CCACVL1_04874, CCACVL1_04165, CCACVL1_03135, CCACVL1_02604, CCACVL1_02270, CCACVL1_02193, CCACVL1_02007
Leucine-rich repeat, typical subtype, and Leucine rich repeat: CCACVL1_30809, CCACVL1_30191, CCACVL1_29468, CCACVL1_29266, CCACVL1_29217, CCACVL1_29150, CCACVL1_28825, CCACVL1_26595, CCACVL1_26088, CCACVL1_25987, CCACVL1_25005, CCACVL1_24409, CCACVL1_24410, CCACVL1_22646, CCACVL1_22323, CCACVL1_20987, CCACVL1_20970, CCACVL1_20956, CCACVL1_20562, CCACVL1_19668, CCACVL1_18872, CCACVL1_18870, CCACVL1_18477, CCACVL1_18535, CCACVL1_16779, CCACVL1_16609, CCACVL1_16522, CCACVL1_16498, CCACVL1_16091, CCACVL1_14464, CCACVL1_13174, CCACVL1_13061, CCACVL1_13033, CCACVL1_12717, CCACVL1_11886, CCACVL1_11791, CCACVL1_11754, CCACVL1_11702, CCACVL1_11608, CCACVL1_11318, CCACVL1_08343, CCACVL1_07964, CCACVL1_07316, CCACVL1_06477, CCACVL1_06381, CCACVL1_05734, CCACVL1_05185, CCACVL1_04874, CCACVL1_04165, CCACVL1_03135, CCACVL1_02604, CCACVL1_02270, CCACVL1_02193, CCACVL1_02007
Leucine-rich repeat, typical subtype, and Leucine rich repeat: CCACVL1_30809, CCACVL1_30191, CCACVL1_29468, CCACVL1_29217, CCACVL1_29150, CCACVL1_28825, CCACVL1_26595, CCACVL1_26088, CCACVL1_25987, CCACVL1_25005, CCACVL1_24409, CCACVL1_24410, CCACVL1_22646, CCACVL1_20987, CCACVL1_20970, CCACVL1_20956, CCACVL1_20562, CCACVL1_19668, CCACVL1_18872, CCACVL1_18870, CCACVL1_18477, CCACVL1_18535, CCACVL1_16779, CCACVL1_16609, CCACVL1_16522, CCACVL1_16498, CCACVL1_16091, CCACVL1_14464, CCACVL1_13174, CCACVL1_13061, CCACVL1_12717, CCACVL1_11886, CCACVL1_11791, CCACVL1_11754, CCACVL1_11702, CCACVL1_11608, CCACVL1_08343, CCACVL1_07964, CCACVL1_06477, CCACVL1_06381, CCACVL1_05734, CCACVL1_05185, CCACVL1_04874, CCACVL1_04165, CCACVL1_03135, CCACVL1_02193, CCACVL1_02007
Leucine-rich repeat, typical subtype, and Leucine Rich Repeat: CCACVL1_30809, CCACVL1_30191, CCACVL1_29468, CCACVL1_29217, CCACVL1_29150, CCACVL1_28825, CCACVL1_26088, CCACVL1_25987, CCACVL1_25005, CCACVL1_24409, CCACVL1_24410, CCACVL1_22646, CCACVL1_20987, CCACVL1_20970, CCACVL1_20956, CCACVL1_20562, CCACVL1_19668, CCACVL1_18872, CCACVL1_18870, CCACVL1_18535, CCACVL1_16779, CCACVL1_16609, CCACVL1_16522, CCACVL1_16498, CCACVL1_16091, CCACVL1_14464, CCACVL1_13174, CCACVL1_13061, CCACVL1_12717, CCACVL1_11886, CCACVL1_11791, CCACVL1_11754, CCACVL1_11702, CCACVL1_11608, CCACVL1_07964, CCACVL1_06477, CCACVL1_06381, CCACVL1_05734, CCACVL1_04874, CCACVL1_04165, CCACVL1_03135, CCACVL1_02193
Leucine-rich repeat, typical subtype, and Leucine Rich Repeat: CCACVL1_30809, CCACVL1_30191, CCACVL1_29468, CCACVL1_29217, CCACVL1_29150, CCACVL1_28825, CCACVL1_26088, CCACVL1_25005, CCACVL1_24409, CCACVL1_22646, CCACVL1_20987, CCACVL1_20970, CCACVL1_20956, CCACVL1_20562, CCACVL1_18870, CCACVL1_18535, CCACVL1_16779, CCACVL1_16609, CCACVL1_16522, CCACVL1_16498, CCACVL1_14464, CCACVL1_13174, CCACVL1_13061, CCACVL1_11886, CCACVL1_11791, CCACVL1_11754, CCACVL1_11702, CCACVL1_11608, CCACVL1_07964, CCACVL1_06477, CCACVL1_06381, CCACVL1_05734, CCACVL1_04874, CCACVL1_04165, CCACVL1_03135, CCACVL1_02193
Leucine-rich repeat, typical subtype: CCACVL1_30191, CCACVL1_29468, CCACVL1_29150, CCACVL1_26088, CCACVL1_22646, CCACVL1_20987, CCACVL1_20970, CCACVL1_20562, CCACVL1_18870, CCACVL1_16609, CCACVL1_16522, CCACVL1_16498, CCACVL1_14464, CCACVL1_13174, CCACVL1_11702, CCACVL1_06477, CCACVL1_05734, CCACVL1_04874, CCACVL1_04165, CCACVL1_02193
Mixed, incl. Microspherule protein 1, and Longitudinal axis specification: CCACVL1_26088, CCACVL1_20562, CCACVL1_18870, CCACVL1_16609, CCACVL1_14464, CCACVL1_06477, CCACVL1_05734, CCACVL1_04874, CCACVL1_04165, CCACVL1_02193
Mixed, incl. Longitudinal axis specification, and C-JID domain: CCACVL1_18870, CCACVL1_16609, CCACVL1_14464, CCACVL1_06477, CCACVL1_02193
Leucine Rich Repeat, and C-JID domain: CCACVL1_30191, CCACVL1_29150, CCACVL1_22646, CCACVL1_20987, CCACVL1_20970, CCACVL1_13174
Mixed, incl. Defense response to nematode, and C-JID domain: CCACVL1_30809, CCACVL1_29217, CCACVL1_28825, CCACVL1_25005, CCACVL1_24409, CCACVL1_20956, CCACVL1_18535, CCACVL1_16779, CCACVL1_13061, CCACVL1_11886, CCACVL1_11791, CCACVL1_11608, CCACVL1_07964, CCACVL1_06381, CCACVL1_03135
Mixed, incl. C-JID domain, and Receptor-like protein 23-like: CCACVL1_28825, CCACVL1_25005, CCACVL1_24409, CCACVL1_16779, CCACVL1_06381
Mixed, incl. Defense response to nematode, and Longitudinal axis specification: CCACVL1_29217, CCACVL1_11886, CCACVL1_11791, CCACVL1_07964, CCACVL1_03135
Leucine-rich repeats, typical (most populated) subfamily, and Leucine rich repeat: CCACVL1_25987, CCACVL1_19668, CCACVL1_18872, CCACVL1_16091, CCACVL1_12717
Mixed, incl. Leucine rich repeat 4, and Leucine Rich repeat: CCACVL1_26595, CCACVL1_18477, CCACVL1_08343, CCACVL1_05185, CCACVL1_02007
Mixed, incl. Disease resistance protein, RPW8-like, and Leucine rich repeat 4: CCACVL1_30045, CCACVL1_25885, CCACVL1_24479, CCACVL1_18298, CCACVL1_08752, CCACVL1_03781
Mixed, incl. Malectin-like domain, and Leucine Rich Repeat: CCACVL1_30840, CCACVL1_28783, CCACVL1_28251, CCACVL1_23663, CCACVL1_19036, CCACVL1_18392, CCACVL1_16998, CCACVL1_16954, CCACVL1_15709, CCACVL1_14080, CCACVL1_14048, CCACVL1_14047, CCACVL1_12471, CCACVL1_10529, CCACVL1_10097, CCACVL1_07467, CCACVL1_05769, CCACVL1_05771, CCACVL1_04167, CCACVL1_02268, CCACVL1_00614, CCACVL1_00334
Mixed, incl. Malectin-like domain, and Hydrogen peroxide mediated signaling pathway: CCACVL1_30840, CCACVL1_28783, CCACVL1_28251, CCACVL1_23663, CCACVL1_19036, CCACVL1_18392, CCACVL1_16954, CCACVL1_14080, CCACVL1_14048, CCACVL1_12471, CCACVL1_10529, CCACVL1_10097, CCACVL1_07467, CCACVL1_05771, CCACVL1_04167, CCACVL1_02268, CCACVL1_00614
Mixed, incl. Malectin-like domain, and Leucine Rich Repeat: CCACVL1_30840, CCACVL1_28251, CCACVL1_23663, CCACVL1_18392, CCACVL1_16954, CCACVL1_14048, CCACVL1_10529, CCACVL1_10097, CCACVL1_05771, CCACVL1_04167, CCACVL1_02268, CCACVL1_00614
Leucine Rich Repeat, and Leucine-rich repeat domain superfamily: CCACVL1_28251, CCACVL1_18392, CCACVL1_14048, CCACVL1_10097, CCACVL1_05771, CCACVL1_02268
Mixed, incl. Detection of hormone stimulus, and Malectin-like domain: CCACVL1_30840, CCACVL1_23663, CCACVL1_10529, CCACVL1_04167, CCACVL1_00614
Mixed, incl. Beta-glucuronidase activity, and Alginate lyase: CCACVL1_27495, CCACVL1_24877, CCACVL1_11897, CCACVL1_06511, CCACVL1_01688
Ulp1 protease family, C-terminal catalytic domain, and Rx, N-terminal: CCACVL1_24131, CCACVL1_19217, CCACVL1_18778, CCACVL1_13901, CCACVL1_11103
Toll - interleukin 1 - resistance, and Peptide hormone binding: CCACVL1_28749, CCACVL1_25876, CCACVL1_25878, CCACVL1_17014, CCACVL1_09428
Mixed, incl. NACHT domain, and Brassinosteroid receptor BRI1, island domain: CCACVL1_27792, CCACVL1_23462, CCACVL1_16076, CCACVL1_16022, CCACVL1_11130
Leucine rich repeat N-terminal domain, and Malectin domain: CCACVL1_31072, CCACVL1_30190, CCACVL1_29767, CCACVL1_29443, CCACVL1_27662, CCACVL1_26858, CCACVL1_26743, CCACVL1_26414, CCACVL1_26071, CCACVL1_25803, CCACVL1_23838, CCACVL1_23150, CCACVL1_22986, CCACVL1_22510, CCACVL1_22440, CCACVL1_22331, CCACVL1_21998, CCACVL1_21653, CCACVL1_21006, CCACVL1_18874, CCACVL1_18879, CCACVL1_18875, CCACVL1_18851, CCACVL1_18773, CCACVL1_18096, CCACVL1_17337, CCACVL1_17021, CCACVL1_16524, CCACVL1_15844, CCACVL1_15609, CCACVL1_11610, CCACVL1_10788, CCACVL1_09955, CCACVL1_09615, CCACVL1_08461, CCACVL1_08369, CCACVL1_08367, CCACVL1_08072, CCACVL1_07832, CCACVL1_07139, CCACVL1_06842, CCACVL1_06385, CCACVL1_05639, CCACVL1_05051, CCACVL1_04599, CCACVL1_04320, CCACVL1_04007, CCACVL1_01105, CCACVL1_00213
Leucine rich repeat N-terminal domain: CCACVL1_31072, CCACVL1_30190, CCACVL1_29443, CCACVL1_26858, CCACVL1_26743, CCACVL1_26071, CCACVL1_25803, CCACVL1_23838, CCACVL1_23150, CCACVL1_22986, CCACVL1_22510, CCACVL1_22331, CCACVL1_21998, CCACVL1_21653, CCACVL1_21006, CCACVL1_18874, CCACVL1_18879, CCACVL1_18875, CCACVL1_18851, CCACVL1_18773, CCACVL1_17337, CCACVL1_17021, CCACVL1_15844, CCACVL1_15609, CCACVL1_10788, CCACVL1_09955, CCACVL1_08369, CCACVL1_08367, CCACVL1_08072, CCACVL1_07832, CCACVL1_07139, CCACVL1_06385, CCACVL1_05639, CCACVL1_04599, CCACVL1_04320, CCACVL1_04007, CCACVL1_01105, CCACVL1_00213
Leucine rich repeat N-terminal domain: CCACVL1_31072, CCACVL1_30190, CCACVL1_29443, CCACVL1_26743, CCACVL1_26071, CCACVL1_23838, CCACVL1_23150, CCACVL1_22986, CCACVL1_22510, CCACVL1_22331, CCACVL1_18879, CCACVL1_18875, CCACVL1_18773, CCACVL1_17337, CCACVL1_15844, CCACVL1_15609, CCACVL1_10788, CCACVL1_09955, CCACVL1_08367, CCACVL1_07139, CCACVL1_04599, CCACVL1_04320, CCACVL1_04007, CCACVL1_01105, CCACVL1_00213
Mixed, incl. Embryonic meristem development, and Peptide hormone binding: CCACVL1_31072, CCACVL1_30190, CCACVL1_29443, CCACVL1_26071, CCACVL1_22986, CCACVL1_22510, CCACVL1_22331, CCACVL1_18879, CCACVL1_17337, CCACVL1_15844, CCACVL1_15609, CCACVL1_10788, CCACVL1_09955, CCACVL1_08367, CCACVL1_07139, CCACVL1_04320, CCACVL1_04007, CCACVL1_01105, CCACVL1_00213
Mixed, incl. Embryonic meristem development, and Tissue homeostasis: CCACVL1_26071, CCACVL1_22986, CCACVL1_22510, CCACVL1_22331, CCACVL1_18879, CCACVL1_15844, CCACVL1_09955, CCACVL1_08367, CCACVL1_07139, CCACVL1_04320, CCACVL1_04007, CCACVL1_00213
Mixed, incl. Tissue homeostasis, and Longitudinal axis specification: CCACVL1_22986, CCACVL1_22510, CCACVL1_22331, CCACVL1_15844, CCACVL1_08367
Mixed, incl. Peptide hormone binding, and Embryonic meristem development: CCACVL1_31072, CCACVL1_30190, CCACVL1_29443, CCACVL1_17337, CCACVL1_15609, CCACVL1_10788, CCACVL1_01105
Mixed, incl. Pollen receptor-like kinase 1-6/SFR4-like, and Leucine Rich repeat: CCACVL1_26858, CCACVL1_25803, CCACVL1_21653, CCACVL1_21006, CCACVL1_18874, CCACVL1_18851, CCACVL1_17021, CCACVL1_08072, CCACVL1_07832, CCACVL1_06385
Leucine Rich repeat, and Pollen receptor-like kinase 1-6/SFR4-like: CCACVL1_26858, CCACVL1_18851, CCACVL1_17021, CCACVL1_08072, CCACVL1_06385
Mixed, incl. Ethylene-responsive protein kinase Le-CTR1, and Malectin domain: CCACVL1_29767, CCACVL1_27662, CCACVL1_26414, CCACVL1_22440, CCACVL1_16524, CCACVL1_06842
Leucine Rich Repeat, and Leucine rich repeat N-terminal domain: CCACVL1_30690, CCACVL1_27711, CCACVL1_20468, CCACVL1_16307, CCACVL1_13500, CCACVL1_13172, CCACVL1_11030, CCACVL1_09011, CCACVL1_08912, CCACVL1_08148, CCACVL1_06242, CCACVL1_04587
Mixed, incl. Receptor-like protein 23-like, and Malectin domain: CCACVL1_27711, CCACVL1_13172, CCACVL1_09011, CCACVL1_08148, CCACVL1_06242, CCACVL1_04587
Mixed, incl. Detection of hormone stimulus, and Serine/threonine-protein kinase BSK: CCACVL1_30841, CCACVL1_30837, CCACVL1_30776, CCACVL1_30392, CCACVL1_26901, CCACVL1_26656, CCACVL1_23040, CCACVL1_20059, CCACVL1_15732, CCACVL1_14143, CCACVL1_13980, CCACVL1_13912, CCACVL1_12622, CCACVL1_11111, CCACVL1_07824, CCACVL1_06344, CCACVL1_03665, CCACVL1_03669, CCACVL1_02765, CCACVL1_02623, CCACVL1_01784
Detection of hormone stimulus, and Serine/threonine-protein kinase BSK: CCACVL1_30776, CCACVL1_26901, CCACVL1_23040, CCACVL1_20059, CCACVL1_14143, CCACVL1_13980, CCACVL1_12622, CCACVL1_11111, CCACVL1_02765, CCACVL1_02623, CCACVL1_01784
Serine/threonine-protein kinase BSK, and Brassinosteroid receptor BRI1, island domain: CCACVL1_26901, CCACVL1_23040, CCACVL1_14143, CCACVL1_13980, CCACVL1_02623
